DNA replication in Serratia ficaria

Class: Genetic information processing. Proteins placed by automatic annotation (unreviewed entries).

Member: ribonucleoside-diphosphate reductase (EC 1.17.4.1). Genes: nrdA (SAMEA4384070_03387, A0A240C6F4), nrdE (SAMEA4384070_03836, A0A240C8T4), nrdF (SAMEA4384070_03837, A0A240CBC7)
  a 2'-deoxyribonucleoside 5'-diphosphate + [thioredoxin]-disulfide + H2O = a ribonucleoside 5'-diphosphate + [thioredoxin]-dithiol [RHEA:23252]
Other members. Genes: nrdB (SAMEA4384070_03388, A0A240C713)
